Organism: Gossypium hirsutum
Source: MapMan bin assignment (PLAZA 5.0)

Genes assigned to this bin (14):
Gohir.D08G266200, Gohir.A06G089000, Gohir.A08G130000, Gohir.D06G088000, Gohir.D07G043900, Gohir.D13G199400, Gohir.A13G193600, Gohir.D02G234000, Gohir.A07G039800, Gohir.A03G212500, Gohir.D08G151300, Gohir.A12G105000, Gohir.D12G108900, Gohir.A08G245200

MapMan bin: Solute transport > carrier-mediated transport > CPA superfamily > CPA-2 family > proton:potassium cation antiporter (KEA)
Identifier: 24.2.8.2.2
Parent bin: Solute transport > carrier-mediated transport > CPA superfamily > CPA-2 family
